Organism: Candidate division SR1 bacterium Aalborg AAW-1, genome GCA_001007975.1 (Other_Bacteria); 1 of 3 orthologous groups of one pathway present.

- SrkA, Homoserine kinase (COG2334; EC 2.7.1.39): XF24_00772 (AKH33096.1, 292 aa)
  L-homoserine + ATP = O-phospho-L-homoserine + ADP + H(+)
Not found in this genome: ThrB (COG0083), ThrC (COG0498)

Pathway or system: Threonine biosynthesis.
